A KEGG organism pathway
Organism: Macaca fascicularis (crab-eating macaque) (Eukaryotes > Animals > Mammals > Primates)
The steps and any description are KEGG's general ones. This genome's genes are matched to them by orthology.

## Interactions and regulation (reference wiring, genes placed by orthology)
  EGF activates EGFR group (EGFR, PDGFRA, PDGFRB, KIT, INSR).
  EGFR group activates GRB2, SHC1 group (SHC1, SHC2, SHC3, SHC4), GAB1/GAB2, PTPN11 and PIK3CA group (PIK3CA, PIK3CB, PIK3CD, PIK3R1, PIK3R2, PIK3R3).
  SHC1 group activates SOS1/SOS2.
  SOS1/SOS2 activates HRAS group (HRAS, KRAS, NRAS, MRAS, RRAS, RRAS2).
  HRAS group activates RALGDS group (RALGDS, 102124288 [RALGDS], 102125458 [RALGDS], 135965504 [RALGDS]).
  RALGDS group activates RALA/RALB.
  RALA/RALB activates PLD2/PLD1.
  PLD2/PLD1 activates Phosphatidate.
  Phosphatidate activates MTOR, SPHK1/SPHK2, RAF1 and PIP5K1B group (PIP5K1B, PIP5K1A, PIP5K1C, 102143136 [PIP5K]).
  RAF1 activates MAP2K1/MAP2K2 by phosphorylation.
  MAP2K1/MAP2K2 activates MAPK3/MAPK1 by phosphorylation.
  SPHK1/SPHK2 activates Sphingosine 1-phosphate.
  PIP5K1B group activates 1-Phosphatidyl-D-myo-inositol 4,5-bisphosphate.
  1-Phosphatidyl-D-myo-inositol 4,5-bisphosphate activates PLD2/PLD1.
  GRB2 activates SOS1/SOS2.
  PTPN11 activates SOS1/SOS2.
  GAB1/GAB2 activates SOS1/SOS2.
  PIK3CA group activates Phosphatidylinositol-3,4,5-trisphosphate.
  Phosphatidylinositol-3,4,5-trisphosphate activates AKT2/AKT1/AKT3, ARF1 group (ARF1, ARF6, 102115409 [ARF1_2], 102145963 [ARF1_2]) and RHOA.
  AKT2/AKT1/AKT3 inhibits TSC1/TSC2 by phosphorylation.
  TSC1/TSC2 inhibits RHEB.
  RHEB activates MTOR.
  RHOA activates PLD2/PLD1.
  ARF1 group activates PLD2/PLD1.
  PDGFA group (PDGFA, PDGFB, PDGFD, PDGFC) activates EGFR group.
  KITLG activates EGFR group.
  INS activates EGFR group.
  PLCG1/PLCG2 activates D-myo-Inositol 1,4,5-trisphosphate and Diacylglycerol.
  Diacylglycerol activates PRKCA.
  PRKCA activates PLD2/PLD1.
  F2 activates AGTR1 group (AGTR1, F2R, GRM1, GRM2, GRM3, GRM4, GRM5, GRM6, GRM7, GRM8, AVPR1A, AVPR1B, AVPR2, LPAR1, LPAR2, LPAR3, LPAR4, LPAR5, LPAR6, PTGFR, CXCR1, CXCR2, 102125640 [LPAR1], 102142017 [LPAR1]).
  AGTR1 group indirectly activates PLCB4 group (PLCB4, PLCB3, PLCB2, PLCB1).
  AGTR1 group activates GNA12, GNA13 and GNAS/107126444 [GNAS].
  GNA12 activates PTK2B.
  PTK2B activates RHOA.
  PLCB4 group activates Diacylglycerol.
  GNAS/107126444 [GNAS] activates ADCY1 group (ADCY1, ADCY2, ADCY3, ADCY4, ADCY5, ADCY6, ADCY7, ADCY8, ADCY9).
  ADCY1 group activates 3',5'-Cyclic AMP.
  3',5'-Cyclic AMP activates RAPGEF3/RAPGEF4.
  RAPGEF3/RAPGEF4 activates RRAS/RRAS2.
  RRAS/RRAS2 activates PLD2/PLD1.
  GNA13 activates PIK3CG/PIK3R6/PIK3R5.
  PIK3CG/PIK3R6/PIK3R5 activates Phosphatidylinositol-3,4,5-trisphosphate.
  Phosphatidylinositol-3,4,5-trisphosphate activates CYTH1 group (CYTH1, CYTH4, CYTH2, CYTH3).
  CYTH1 group activates ARF1/102115409 [ARF1_2]/102145963 [ARF1_2].
  ARF1/102115409 [ARF1_2]/102145963 [ARF1_2] activates PLD2/PLD1.
  AGT activates AGTR1 group.
  102118733 [IGH] group (102118733 [IGH], 102122532 [IGH], 102124047 [IGH], 102124737 [IGH], 102125506 [IGH], 102127638 [IGH], 102128954 [IGH], 102129333 [IGH], 102132406 [IGH], 102135686 [IGH], 102136084 [IGH], 102136483 [IGH], 102136874 [IGH], 102137633 [IGH], 102139130 [IGH], 102140263 [IGH], 102141453 [IGH], 107128638 [IGH], 107130290 [IGH], 123574606 [IGH], 135971582 [IGH]) activates FCER1A/MS4A2/FCER1G.
  FCER1A/MS4A2/FCER1G activates FYN and SYK.
  FYN activates GAB2 by phosphorylation.
  GAB2 activates PIK3CA group.
  SYK activates GAB2 by phosphorylation.
  AVP activates AGTR1 group.
  Prostaglandin F2alpha activates AGTR1 group.
  1-Acyl-sn-glycerol 3-phosphate activates AGTR1 group.
  L-Glutamate activates AGTR1 group.
  CXCL8 activates AGTR1 group.

## Genes
  PIP5K1B (101865406): phosphatidylinositol 4-phosphate 5-kinase type-1 beta [K00889; EC 2.7.1.68]
  PIP5K1A (101925607): phosphatidylinositol 4-phosphate 5-kinase type-1 alpha isoform X8 [K00889; EC 2.7.1.68]
  PIP5K1C (102133242): phosphatidylinositol 4-phosphate 5-kinase type-1 gamma isoform X1 [K00889; EC 2.7.1.68]
  102143136: LOW QUALITY PROTEIN: phosphatidylinositol 4-phosphate 5-kinase type-1 alpha-like [K00889; EC 2.7.1.68]
  DGKI (101864933): diacylglycerol kinase iota isoform X14 [K00901; EC 2.7.1.107]
  DGKE (101866529): diacylglycerol kinase epsilon isoform X1 [K00901; EC 2.7.1.107]
  DGKD (101866552): diacylglycerol kinase delta isoform X8 [K00901; EC 2.7.1.107]
  DGKB (101925552): diacylglycerol kinase beta isoform X10 [K00901; EC 2.7.1.107]
  DGKA (101925692): diacylglycerol kinase alpha isoform X1 [K00901; EC 2.7.1.107]
  DGKG (101926600): diacylglycerol kinase gamma isoform X1 [K00901; EC 2.7.1.107]
  DGKQ (102126130): diacylglycerol kinase theta isoform X1 [K00901; EC 2.7.1.107]
  DGKK (102132652): diacylglycerol kinase kappa isoform X1 [K00901; EC 2.7.1.107]
  DGKH (102134655): diacylglycerol kinase eta isoform X1 [K00901; EC 2.7.1.107]
  DGKZ (102140151): diacylglycerol kinase zeta isoform X5 [K00901; EC 2.7.1.107]
  PIK3CA (102122725): phosphatidylinositol 4,5-bisphosphate 3-kinase catalytic subunit alpha isoform isoform X1 [K00922; EC 2.7.1.153]
  PIK3CB (102142026): phosphatidylinositol 4,5-bisphosphate 3-kinase catalytic subunit beta isoform [K00922; EC 2.7.1.153]
  PIK3CD (102143464): phosphatidylinositol 4,5-bisphosphate 3-kinase catalytic subunit delta isoform isoform X1 [K00922; EC 2.7.1.153]
  PLPP2 (102126222): phospholipid phosphatase 2 isoform X1 [K01080; EC 3.1.3.4, 3.1.3.113, 3.1.3.114, 3.1.3.115]
  PLPP3 (102135864): phospholipid phosphatase 3 [K01080; EC 3.1.3.4, 3.1.3.113, 3.1.3.114, 3.1.3.115]
  PLPP1 (102145183): phospholipid phosphatase 1 isoform X4 [K01080; EC 3.1.3.4, 3.1.3.113, 3.1.3.114, 3.1.3.115]
  PLD2 (102130012): phospholipase D2 isoform X2 [K01115; EC 3.1.4.4]
  PLD1 (102132109): phospholipase D1 isoform X1 [K01115; EC 3.1.4.4]
  PLCG1 (102138726): 1-phosphatidylinositol 4,5-bisphosphate phosphodiesterase gamma-1 isoform X1 [K01116; EC 3.1.4.11]
  F2 (102131020): prothrombin [K01313; EC 3.4.21.5]
  DNM1 (102130665): dynamin-1 isoform X7 [K01528; EC 3.6.5.5]
  DNM3 (102135212): dynamin-3 isoform X1 [K01528; EC 3.6.5.5]
  PIK3R1 (101866246): phosphatidylinositol 3-kinase regulatory subunit alpha isoform X2 [K02649]
  PIK3R2 (102124804): phosphatidylinositol 3-kinase regulatory subunit beta [K02649]
  PIK3R3 (102137291): phosphatidylinositol 3-kinase regulatory subunit gamma isoform X1 [K02649]
  PRKCA (102135875): protein kinase C alpha type isoform X2 [K02677; EC 2.7.11.13]
  HRAS (102118744): GTPase HRas [K02833]
  SOS1 (102135079): son of sevenless homolog 1 isoform X1 [K03099]
  SOS2 (102138313): son of sevenless homolog 2 isoform X1 [K03099]
  F2R (102137130): proteinase-activated receptor 1 [K03914]
  AGTR1 (102130940): type-1 angiotensin II receptor isoform X1 [K04166]
  CXCR1 (102140902): C-X-C chemokine receptor type 1 [K04175]
  AVPR1A (102138860): vasopressin V1a receptor [K04226]
  AVPR1B (102124757): vasopressin V1b receptor [K04227]
  AVPR2 (102128949): vasopressin V2 receptor isoform X2 [K04228]
  PTGFR (102139926): prostaglandin F2-alpha receptor isoform X1 [K04262]
  LPAR6 (102145478): lysophosphatidic acid receptor 6 [K04273]
  LPAR4 (101864899): lysophosphatidic acid receptor 4 [K04275]
  LPAR1 (101864894): lysophosphatidic acid receptor 1 isoform X2 [K04289]
  102125640: LOW QUALITY PROTEIN: lysophosphatidic acid receptor 1 [K04289]
  102142017: lysophosphatidic acid receptor 1-like [K04289]
  LPAR2 (102120852): lysophosphatidic acid receptor 2 [K04291]
  LPAR3 (102142911): lysophosphatidic acid receptor 3 [K04294]
  GNA12 (101867258): guanine nucleotide-binding protein subunit alpha-12 isoform X1 [K04346]
  RAPGEF4 (101865166): rap guanine nucleotide exchange factor 4 isoform X1 [K04351]
  EGF (102123415): pro-epidermal growth factor isoform X1 [K04357]
  PDGFA (102126620): platelet-derived growth factor subunit A isoform X1 [K04359]
  EGFR (102138724): epidermal growth factor receptor isoform X1 [K04361; EC 2.7.10.1]
  PDGFRA (102138392): platelet-derived growth factor receptor alpha [K04363; EC 2.7.10.1]
  GRB2 (102118276): growth factor receptor-bound protein 2 isoform X1 [K04364]
  RAF1 (102125312): RAF proto-oncogene serine/threonine-protein kinase isoform X1 [K04366; EC 2.7.11.1]
  MAP2K1 (102141214): dual specificity mitogen-activated protein kinase kinase 1 isoform X1 [K04368; EC 2.7.12.2]
  MAP2K2 (102140855): dual specificity mitogen-activated protein kinase kinase 2 isoform X1 [K04369; EC 2.7.12.2]
  MAPK3 (102116996): mitogen-activated protein kinase 3 isoform X1 [K04371; EC 2.7.11.24]
  MAPK1 (102145011): mitogen-activated protein kinase 1 [K04371; EC 2.7.11.24]
  AKT2 (102132744): RAC-beta serine/threonine-protein kinase isoform X1 [K04456; EC 2.7.11.1]
  AKT1 (102142406): RAC-alpha serine/threonine-protein kinase [K04456; EC 2.7.11.1]
  AKT3 (102144461): RAC-gamma serine/threonine-protein kinase isoform X4 [K04456; EC 2.7.11.1]
  RHOA (101865630): transforming protein RhoA [K04513]
  INS (102133184): insulin [K04526]
  INSR (102139081): insulin receptor isoform X1 [K04527; EC 2.7.10.1]
  GRM1 (102145647): metabotropic glutamate receptor 1 isoform X1 [K04603]
  GRM5 (101926080): metabotropic glutamate receptor 5 isoform X1 [K04604]
  GRM2 (102126215): metabotropic glutamate receptor 2 isoform X2 [K04605]
  GRM3 (101925540): metabotropic glutamate receptor 3 isoform X1 [K04606]
  GRM4 (102144159): metabotropic glutamate receptor 4 isoform X1 [K04607]
  GRM6 (102127153): metabotropic glutamate receptor 6 isoform X1 [K04608]
  GRM7 (123566739): metabotropic glutamate receptor 7 isoform X1 [K04609]
  GRM8 (102128797): metabotropic glutamate receptor 8 isoform X1 [K04610]
  GNAS (102145630): guanine nucleotide-binding protein G(s) subunit alpha isoform X15 [K04632]
  107126444: neuroendocrine secretory protein 55 [K04632]
  GNA13 (102127819): guanine nucleotide-binding protein subunit alpha-13 isoform X1 [K04639]
  SPHK1 (101926057): sphingosine kinase 1 isoform X2 [K04718; EC 2.7.1.91]
  SPHK2 (102116114): sphingosine kinase 2 isoform X2 [K04718; EC 2.7.1.91]
  CXCR2 (102139639): C-X-C chemokine receptor type 2 [K05050]
  PDGFRB (101867161): platelet-derived growth factor receptor beta isoform X2 [K05089; EC 2.7.10.1]
  KIT (102137242): mast/stem cell growth factor receptor Kit isoform X1 [K05091; EC 2.7.10.1]
  AVP (102121603): vasopressin-neurophysin 2-copeptin [K05242]
  PDGFD (101925936): platelet-derived growth factor D isoform X1 [K05450]
  PDGFC (102132043): platelet-derived growth factor C isoform X1 [K05450]
  KITLG (102136326): kit ligand isoform X1 [K05461]
  FYN (102126878): tyrosine-protein kinase Fyn isoform X1 [K05703; EC 2.7.10.2]
  SYK (102145713): tyrosine-protein kinase SYK isoform X1 [K05855; EC 2.7.10.2]
  PLCB4 (101925220): 1-phosphatidylinositol 4,5-bisphosphate phosphodiesterase beta-4 isoform X2 [K05858; EC 3.1.4.11]
  PLCB3 (102123165): 1-phosphatidylinositol 4,5-bisphosphate phosphodiesterase beta-3 [K05858; EC 3.1.4.11]
  PLCB2 (102136896): 1-phosphatidylinositol 4,5-bisphosphate phosphodiesterase beta-2 isoform X1 [K05858; EC 3.1.4.11]
  PLCB1 (102140615): 1-phosphatidylinositol 4,5-bisphosphate phosphodiesterase beta-1 isoform X1 [K05858; EC 3.1.4.11]
  PLCG2 (102117471): 1-phosphatidylinositol 4,5-bisphosphate phosphodiesterase gamma-2 isoform X1 [K05859; EC 3.1.4.11]
  PTK2B (102130539): protein-tyrosine kinase 2-beta isoform X2 [K05871; EC 2.7.10.2]
  SHC1 (102142777): SHC-transforming protein 1 isoform X1 [K06279]
  102118733: putative V-set and immunoglobulin domain-containing-like protein IGHV4OR15-8 [K06856]
  102122532: immunoglobulin heavy variable 4-4 [K06856]
  102124047: uncharacterized protein LOC102124047 [K06856]
  102124737: putative V-set and immunoglobulin domain-containing-like protein IGHV4OR15-8 [K06856]
  102125506: putative V-set and immunoglobulin domain-containing-like protein IGHV4OR15-8 [K06856]
  102127638: putative V-set and immunoglobulin domain-containing-like protein IGHV4OR15-8 [K06856]
  102128954: putative V-set and immunoglobulin domain-containing-like protein IGHV4OR15-8 [K06856]
  102129333: putative V-set and immunoglobulin domain-containing-like protein IGHV4OR15-8 [K06856]
  102132406: putative V-set and immunoglobulin domain-containing-like protein IGHV4OR15-8 [K06856]
  102135686: putative V-set and immunoglobulin domain-containing-like protein IGHV4OR15-8 [K06856]
  102136084: uncharacterized LOC102136084 [K06856]
  102136483: uncharacterized LOC102136483 [K06856]
  102136874: putative V-set and immunoglobulin domain-containing-like protein IGHV4OR15-8 [K06856]
  102137633: putative V-set and immunoglobulin domain-containing-like protein IGHV4OR15-8 [K06856]
  102139130: putative V-set and immunoglobulin domain-containing-like protein IGHV4OR15-8 [K06856]
  102140263: uncharacterized LOC102140263 [K06856]
  102141453: uncharacterized LOC102141453 [K06856]
  107128638: immunoglobulin heavy chain [K06856]
  107130290: uncharacterized protein LOC107130290 [K06856]
  123574606: uncharacterized protein LOC123574606 [K06856]
  135971582: immunoglobulin heavy chain [K06856]
  MTOR (102128371): serine/threonine-protein kinase mTOR isoform X1 [K07203; EC 2.7.11.1]
  TSC1 (102124229): hamartin isoform X1 [K07206]
  TSC2 (102140628): tuberin isoform X1 [K07207]
  RHEB (102127243): GTP-binding protein Rheb isoform X1 [K07208]
  PTPN11 (102129572): tyrosine-protein phosphatase non-receptor type 11 isoform X2 [K07293; EC 3.1.3.48]
  KRAS (102131483): GTPase KRas isoform X1 [K07827]
  NRAS (102137913): GTPase NRas [K07828]
  RRAS (102131991): ras-related protein R-Ras [K07829]
  RRAS2 (102143296): ras-related protein R-Ras2 isoform X1 [K07830]
  MRAS (101865297): ras-related protein M-Ras isoform X1 [K07831]
  RALA (102124292): ras-related protein Ral-A [K07834]
  RALB (101925782): ras-related protein Ral-B [K07835]
  ARF1 (101926228): ADP-ribosylation factor 1 isoform X1 [K07937]
  102115409: ADP-ribosylation factor 1-like [K07937]
  102145963: ADP-ribosylation factor 1-like [K07937]
  ARF6 (102132075): ADP-ribosylation factor 6 [K07941]
  FCER1G (102120026): high affinity immunoglobulin epsilon receptor subunit gamma [K07983]
  RAPGEF3 (101865707): rap guanine nucleotide exchange factor 3 isoform X4 [K08014]
  ADCY1 (102147015): adenylate cyclase type 1 isoform X1 [K08041; EC 4.6.1.1]
  ADCY2 (102130114): adenylate cyclase type 2 [K08042; EC 4.6.1.1]
  ADCY3 (101925741): adenylate cyclase type 3 isoform X3 [K08043; EC 4.6.1.1]
  ADCY4 (102123837): adenylate cyclase type 4 isoform X1 [K08044; EC 4.6.1.1]
  ADCY5 (102135142): adenylate cyclase type 5 isoform X1 [K08045; EC 4.6.1.1]
  ADCY6 (102116122): adenylate cyclase type 6 [K08046; EC 4.6.1.1]
  ADCY7 (102125718): adenylate cyclase type 7 isoform X1 [K08047; EC 4.6.1.1]
  ADCY8 (102144854): adenylate cyclase type 8 isoform X1 [K08048; EC 4.6.1.1]
  ADCY9 (102135923): adenylate cyclase type 9 isoform X1 [K08049; EC 4.6.1.1]
  FCER1A (102128482): high affinity immunoglobulin epsilon receptor subunit alpha [K08089]
  MS4A2 (102127416): high affinity immunoglobulin epsilon receptor subunit beta [K08090]
  GAB2 (102121794): GRB2-associated-binding protein 2 isoform X1 [K08091]
  LPAR5 (102146767): lysophosphatidic acid receptor 5 [K08390]
  RALGDS (102121408): ral guanine nucleotide dissociation stimulator isoform X3 [K08732]
  102124288: ral-GDS-related protein-like isoform X1 [K08732]
  102125458: LOW QUALITY PROTEIN: ral-GDS-related protein-like [K08732]
  135965504: ral-GDS-related protein-like [K08732]
  GAB1 (101865745): GRB2-associated-binding protein 1 isoform X3 [K09593]
  AGT (101926221): angiotensinogen isoform X1 [K09821]
  CXCL8 (102127272): interleukin-8 [K10030]
  AGPAT1 (101865968): 1-acyl-sn-glycerol-3-phosphate acyltransferase alpha isoform X1 [K13509; EC 2.3.1.51]
  AGPAT2 (102135852): 1-acyl-sn-glycerol-3-phosphate acyltransferase beta [K13509; EC 2.3.1.51]
  AGPAT4 (101925210): 1-acyl-sn-glycerol-3-phosphate acyltransferase delta isoform X1 [K13523; EC 2.3.1.51, 2.3.1.-]
  AGPAT3 (102137193): 1-acyl-sn-glycerol-3-phosphate acyltransferase gamma [K13523; EC 2.3.1.51, 2.3.1.-]
  102142596: cytosolic phospholipase A2 gamma isoform X1 [K16342; EC 3.1.1.4]
  102143026: bifunctional peptidase and (3S)-lysyl hydroxylase JMJD7 isoform X19 [K16342; EC 3.1.1.4]
  PLA2G4A (102143695): cytosolic phospholipase A2 isoform X1 [K16342; EC 3.1.1.4]
  PLA2G4E (102143812): cytosolic phospholipase A2 epsilon isoform X4 [K16342; EC 3.1.1.4]
  PLA2G4D (102144463): cytosolic phospholipase A2 delta [K16342; EC 3.1.1.4]
  PLA2G4F (102146081): cytosolic phospholipase A2 zeta isoform X1 [K16342; EC 3.1.1.4]
  PDGFB (102125183): platelet-derived growth factor subunit B isoform X2 [K17386]
  SHC2 (102125325): SHC-transforming protein 2 isoform X1 [K17447]
  SHC3 (102130150): SHC-transforming protein 3 isoform X1 [K17448]
  SHC4 (102130383): SHC-transforming protein 4 isoform X1 [K17449]
  CYTH1 (102123206): cytohesin-1 isoform X2 [K18441]
  CYTH4 (102136691): cytohesin-4 [K18441]
  CYTH2 (102145146): cytohesin-2 isoform X1 [K18441]
  CYTH3 (102147001): cytohesin-3 isoform X1 [K18441]
  AGPAT5 (101865703): 1-acyl-sn-glycerol-3-phosphate acyltransferase epsilon isoform X1 [K19007; EC 2.3.1.51]
  PIK3CG (102146644): phosphatidylinositol 4,5-bisphosphate 3-kinase catalytic subunit gamma isoform isoform X1 [K21289; EC 2.7.1.153]
  PIK3R6 (102133347): phosphoinositide 3-kinase regulatory subunit 6 [K21290]
  PIK3R5 (102135867): phosphoinositide 3-kinase regulatory subunit 5 isoform X1 [K21290]
  DNM2 (102118932): dynamin-2 isoform X2 [K23484; EC 3.6.5.5]

Name of this pathway: Phospholipase D signaling pathway - Macaca fascicularis (crab-eating macaque)
KEGG pathway mcf04072
Class: Environmental Information Processing > Signal transduction

Phospholipase D (PLD) is an essential enzyme responsible for the production of the lipid second messenger phosphatidic acid (PA), which is involved in fundamental cellular processes, including membrane trafficking, actin cytoskeleton remodeling, cell proliferation and cell survival. PLD activity can be stimulated by a large number of cell surface receptors and is elaborately regulated by intracellular factors, including protein kinase C isoforms, small GTPases of the ARF, Rho and Ras families and the phosphoinositide, phosphatidylinositol 4,5-bisphosphate (PIP2). The PLD-produced PA activates signaling proteins and acts as a node within the membrane to which signaling proteins translocate. Several signaling proteins, including Raf-1 and mTOR, directly bind PA to mediate translocation or activation, respectively.
